Pathway: RNA degradation - Xanthomonas campestris pv. campestris ATCC 33913
KEGG pathway xcc03018
Organism: Xanthomonas campestris pv. campestris ATCC 33913 (Prokaryotes > Bacteria > other Gammaproteobacteria > Xanthomonas)
Derived from the reference map by orthology, which does not show that the pathway is active here.
Class: Genetic Information Processing > Folding, sorting and degradation

The correct processing, quality control and turnover of cellular RNA molecules are critical to many aspects in the expression of genetic information. In eukaryotes, two major pathways of mRNA decay exist and both pathways are initiated by poly(A) shortening of the mRNA. In the 5' to 3' pathway, this is followed by decapping which then permits the 5' to 3' exonucleolytic degradation of transcripts. In the 3' to 5' pathway, the exosome, a large multisubunit complex, plays a key role. The exosome exists in archaeal cells, too. In bacteria, endoribonuclease E, a key enzyme involved in RNA decay and processing, organizes a protein complex called degradosome. RNase E or R interacts with the phosphate-dependent exoribonuclease polynucleotide phosphorylase, DEAD-box helicases, and additional factors in the RNA-degrading complex.

Genes:
- nudH (XCC0480): (di)nucleoside polyphosphate hydrolase [K08311; EC 3.6.1.-]
- rne (XCC2084): ribonuclease E [K08300; EC 3.1.26.12]
- XCC3776: ATP-dependent RNA helicase [K03732; EC 5.6.2.7]
- eno (XCC1700): enolase [K01689; EC 4.2.1.11]
- pnp (XCC2507): polynucleotide phosphorylase [K00962; EC 2.7.7.8]
- rhlE (XCC0425): ATP-dependent RNA helicase [K11927; EC 5.6.2.7]
- rhlE (XCC0590): ATP-dependent RNA helicase [K11927; EC 5.6.2.7]
- vacB (XCC1517): RNase R [K12573; EC 3.1.13.1]
- deaD (XCC2642): ATP-dependent RNA helicase [K05592; EC 5.6.2.7]
- recQ (XCC2947): DNA helicase [K03654; EC 5.6.2.4]
- rho (XCC3778): transcription termination factor Rho [K03628]
- dnaK (XCC1474): DnaK protein [K04043]
- groEL (XCC0523): 60kDa chaperonin [K04077; EC 5.6.1.7]
- hfq (XCC1716): host factor-I protein [K03666]
- ppk (XCC0961): polyphosphate kinase [K00937; EC 2.7.4.1]
- XCC0864: transcriptional regulator [K22468; EC 2.7.4.34]
- pcnB (XCC1766): polynucleotide adenyltransferase [K00970; EC 2.7.7.19]
